A KEGG organism pathway
Organism: Acetobacter pasteurianus IFO 3283-07 (Prokaryotes > Bacteria > Alphaproteobacteria > Acetobacter)
The steps and any description are KEGG's general ones. This genome's genes are matched to them by orthology.

## Reaction sequence 1
1) 5-Phospho-alpha-D-ribose 1-diphosphate + L-Glutamine => 5-Phosphoribosylamine. 5-Phosphoribosylamine + Diphosphate + L-Glutamate <=> L-Glutamine + 5-Phospho-alpha-D-ribose 1-diphosphate + H2O (R01072, EC 2.4.2.14). Catalysed by amidophosphoribosyltransferase: APA07_24520.
2) 5-Phosphoribosylamine => 5'-Phosphoribosylglycinamide. ATP + 5-Phosphoribosylamine + Glycine <=> ADP + Orthophosphate + 5'-Phosphoribosylglycinamide (R04144, EC 6.3.4.13). Catalysed by phosphoribosylamine---glycine ligase: APA07_00190.
3) 5'-Phosphoribosylglycinamide => 5'-Phosphoribosyl-N-formylglycinamide. 10-Formyltetrahydrofolate + 5'-Phosphoribosylglycinamide <=> Tetrahydrofolate + 5'-Phosphoribosyl-N-formylglycinamide (R04325, EC 2.1.2.2). Catalysed by phosphoribosylglycinamide formyltransferase 1: APA07_08770.
4) 5'-Phosphoribosyl-N-formylglycinamide => 2-(Formamido)-N1-(5'-phosphoribosyl)acetamidine. ATP + 5'-Phosphoribosyl-N-formylglycinamide + L-Glutamine + H2O <=> ADP + Orthophosphate + 2-(Formamido)-N1-(5'-phosphoribosyl)acetamidine + L-Glutamate (R04463, EC 6.3.5.3). Catalysed by phosphoribosylformylglycinamidine synthase subunit PurS: purS (APA07_12050); phosphoribosylformylglycinamidine synthase subunit PurQ / glutaminase: APA07_12030; phosphoribosylformylglycinamidine synthase subunit PurL: APA07_12020.
5) 2-(Formamido)-N1-(5'-phosphoribosyl)acetamidine => Aminoimidazole ribotide. ATP + 2-(Formamido)-N1-(5'-phosphoribosyl)acetamidine <=> ADP + Orthophosphate + Aminoimidazole ribotide (R04208, EC 6.3.3.1). Catalysed by phosphoribosylformylglycinamidine cyclo-ligase: APA07_08780.
6) Aminoimidazole ribotide => 5-Carboxyamino-1-(5-phospho-D-ribosyl)imidazole. ATP + Aminoimidazole ribotide + HCO3- <=> ADP + Orthophosphate + 5-Carboxyamino-1-(5-phospho-D-ribosyl)imidazole (R07404, EC 6.3.4.18). Catalysed by 5-(carboxyamino)imidazole ribonucleotide synthase: APA07_10480.
7) 5-Carboxyamino-1-(5-phospho-D-ribosyl)imidazole <=> 1-(5-Phospho-D-ribosyl)-5-amino-4-imidazolecarboxylate (R07405, EC 5.4.99.18). Catalysed by 5-(carboxyamino)imidazole ribonucleotide mutase: APA07_10490.
8) 1-(5-Phospho-D-ribosyl)-5-amino-4-imidazolecarboxylate <=> 1-(5'-Phosphoribosyl)-5-amino-4-(N-succinocarboxamide)-imidazole. ATP + 1-(5-Phospho-D-ribosyl)-5-amino-4-imidazolecarboxylate + L-Aspartate <=> ADP + Orthophosphate + 1-(5'-Phosphoribosyl)-5-amino-4-(N-succinocarboxamide)-imidazole (R04591, EC 6.3.2.6). Catalysed by phosphoribosylaminoimidazole-succinocarboxamide synthase: APA07_12060.
9) 1-(5'-Phosphoribosyl)-5-amino-4-(N-succinocarboxamide)-imidazole <=> 1-(5'-Phosphoribosyl)-5-amino-4-imidazolecarboxamide. 1-(5'-Phosphoribosyl)-5-amino-4-(N-succinocarboxamide)-imidazole <=> Fumarate + 1-(5'-Phosphoribosyl)-5-amino-4-imidazolecarboxamide (R04559, EC 4.3.2.2). Catalysed by adenylosuccinate lyase: APA07_12070.
10) 1-(5'-Phosphoribosyl)-5-amino-4-imidazolecarboxamide => 1-(5'-Phosphoribosyl)-5-formamido-4-imidazolecarboxamide. 10-Formyltetrahydrofolate + 1-(5'-Phosphoribosyl)-5-amino-4-imidazolecarboxamide <=> Tetrahydrofolate + 1-(5'-Phosphoribosyl)-5-formamido-4-imidazolecarboxamide (R04560, EC 2.1.2.3). Catalysed by phosphoribosylaminoimidazolecarboxamide formyltransferase / IMP cyclohydrolase: APA07_02950.
11) 1-(5'-Phosphoribosyl)-5-formamido-4-imidazolecarboxamide <=> IMP. IMP + H2O <=> 1-(5'-Phosphoribosyl)-5-formamido-4-imidazolecarboxamide (R01127, EC 3.5.4.10). Catalysed by phosphoribosylaminoimidazolecarboxamide formyltransferase / IMP cyclohydrolase: APA07_02950.

## Reaction sequence 2
1) IMP => Xanthosine 5'-phosphate. IMP + NAD+ + H2O <=> Xanthosine 5'-phosphate + NADH + H+ (R01130, EC 1.1.1.205). Catalysed by IMP dehydrogenase: APA07_15080.
2) Xanthosine 5'-phosphate => GMP. ATP + Xanthosine 5'-phosphate + Ammonia <=> AMP + Diphosphate + GMP (R01230, EC 6.3.5.2). Catalysed by GMP synthase (glutamine-hydrolysing): APA07_22710. Alternatively: ATP + Xanthosine 5'-phosphate + L-Glutamine + H2O <=> AMP + Diphosphate + GMP + L-Glutamate (R01231, EC 6.3.5.2). Catalysed by GMP synthase (glutamine-hydrolysing): APA07_22710.
3) GMP <=> GDP. ATP + GMP <=> ADP + GDP (R00332, EC 2.7.4.8). Catalysed by guanylate kinase: APA07_06880.
4) GDP <=> GTP. ATP + GDP <=> ADP + GTP (R00330, EC 2.7.4.6). Catalysed by nucleoside-diphosphate kinase: APA07_19610.

## Reaction sequence 3
1) IMP => N6-(1,2-Dicarboxyethyl)-AMP. GTP + IMP + L-Aspartate <=> GDP + Orthophosphate + N6-(1,2-Dicarboxyethyl)-AMP (R01135, EC 6.3.4.4). Catalysed by adenylosuccinate synthase: APA07_03160.
2) N6-(1,2-Dicarboxyethyl)-AMP => AMP. N6-(1,2-Dicarboxyethyl)-AMP <=> Fumarate + AMP (R01083, EC 4.3.2.2). Catalysed by adenylosuccinate lyase: APA07_12070.
3) AMP <=> ADP. ATP + AMP <=> 2 ADP (R00127, EC 2.7.4.3). Catalysed by adenylate kinase: APA07_09520.
4) ADP <=> ATP. ATP + NDP <=> ADP + Nucleoside triphosphate (R00331, EC 2.7.4.6). Catalysed by nucleoside-diphosphate kinase: APA07_19610.

## Reaction sequence 4
1) ADP => dADP. dADP + Thioredoxin disulfide + H2O <=> Thioredoxin + ADP (R02017, EC 1.17.4.1). Catalysed by ribonucleoside-diphosphate reductase alpha chain: APA07_10600, APA07_02280; ribonucleoside-diphosphate reductase beta chain: APA07_10610.
2) dADP <=> dATP. ATP + dADP <=> ADP + dATP (R01137, EC 2.7.4.6). Catalysed by nucleoside-diphosphate kinase: APA07_19610.
3) New starting compound: GDP => dGDP. dGDP + Thioredoxin disulfide + H2O <=> GDP + Thioredoxin (R02019, EC 1.17.4.1). Catalysed by ribonucleoside-diphosphate reductase alpha chain: APA07_10600, APA07_02280; ribonucleoside-diphosphate reductase beta chain: APA07_10610.
4) dGDP <=> dGTP. ATP + dGDP <=> ADP + dGTP (R01857, EC 2.7.4.6). Catalysed by nucleoside-diphosphate kinase: APA07_19610.
5) New starting compound: CDP => dCDP. dCDP + Thioredoxin disulfide + H2O <=> Thioredoxin + CDP (R02024, EC 1.17.4.1). Catalysed by ribonucleoside-diphosphate reductase alpha chain: APA07_10600, APA07_02280; ribonucleoside-diphosphate reductase beta chain: APA07_10610.
6) dCDP => dCTP. ATP + dCDP <=> ADP + dCTP (R02326, EC 2.7.4.6). Catalysed by nucleoside-diphosphate kinase: APA07_19610.
7) New starting compound: UDP => dUDP. dUDP + Thioredoxin disulfide + H2O <=> Thioredoxin + UDP (R02018, EC 1.17.4.1). Catalysed by ribonucleoside-diphosphate reductase alpha chain: APA07_10600, APA07_02280; ribonucleoside-diphosphate reductase beta chain: APA07_10610.
8) dUDP => dUTP. ATP + dUDP <=> ADP + dUTP (R02331, EC 2.7.4.6). Catalysed by nucleoside-diphosphate kinase: APA07_19610.

## Reaction sequence 5
1) GMP => Guanosine. GMP + H2O <=> Guanosine + Orthophosphate (R01227, EC 3.1.3.-). Catalysed by GMP/IMP 5'-nucleotidase: APA07_24010.
2) Guanosine <=> Guanine. Guanosine + Orthophosphate <=> Guanine + alpha-D-Ribose 1-phosphate (R02147, EC 2.4.2.1). Catalysed by purine-nucleoside/S-methyl-5'-thioadenosine phosphorylase / adenosine deaminase: APA07_23010.
3) Guanine => Xanthine. Guanine + H2O <=> Xanthine + Ammonia (R01676, EC 3.5.4.3). Catalysed by guanine deaminase: APA07_12970.
4) Xanthine => Urate. Xanthine + NAD+ + H2O <=> Urate + NADH + H+ (R02103, EC 1.17.1.4). Catalysed by xanthine dehydrogenase small subunit: xdhA (APA07_12900); xanthine dehydrogenase large subunit: xdhB (APA07_12890).

## Reaction sequence 6 (genes listed for only part of it)
1) Xanthine => Urate. Reaction R02103 (xdhA, xdhB), as in step 4 of reaction sequence 5.
2) Urate => 5-Hydroxyisourate. Urate + NADH + H+ + Oxygen <=> 5-Hydroxyisourate + NAD+ + H2O (R09514, EC 1.14.13.113). Catalysed by FAD-dependent urate hydroxylase: APA07_12950.
3) 5-Hydroxyisourate => 5-Hydroxy-2-oxo-4-ureido-2,5-dihydro-1H-imidazole-5-carboxylate. 5-Hydroxyisourate + H2O <=> 5-Hydroxy-2-oxo-4-ureido-2,5-dihydro-1H-imidazole-5-carboxylate (R06601, EC 3.5.2.17). Catalysed by 5-hydroxyisourate hydrolase: APA07_12920.
4) 5-Hydroxy-2-oxo-4-ureido-2,5-dihydro-1H-imidazole-5-carboxylate => (S)-Allantoin. 5-Hydroxy-2-oxo-4-ureido-2,5-dihydro-1H-imidazole-5-carboxylate <=> (S)-Allantoin + CO2 (R06604, EC 4.1.1.97). Catalysed by 2-oxo-4-hydroxy-4-carboxy-5-ureidoimidazoline decarboxylase: APA07_12930.
5) (S)-Allantoin <=> Allantoate. (S)-Allantoin + H2O <=> Allantoate (R02425, EC 3.5.2.5). Catalysed by allantoinase: APA07_12940.
6) Allantoate <=> Urea. Reaction R02422. No gene is listed for this step.

## Reaction sequence 7 (genes listed for only part of it)
1) AMP => IMP. Reaction R00181. No gene is listed for this step.
2) IMP => Inosine. IMP + H2O <=> Inosine + Orthophosphate (R01126, EC 3.1.3.-). Catalysed by GMP/IMP 5'-nucleotidase: APA07_24010.
3) From the substrate of step 1: AMP => Adenosine. Reaction R00183. No gene is listed for this step.
4) Adenosine => Inosine. Adenosine + H2O <=> Inosine + Ammonia (R01560, EC 3.5.4.4). Catalysed by purine-nucleoside/S-methyl-5'-thioadenosine phosphorylase / adenosine deaminase: APA07_23010.
5) Inosine <=> Hypoxanthine. Inosine + Orthophosphate <=> Hypoxanthine + alpha-D-Ribose 1-phosphate (R01863, EC 2.4.2.1). Catalysed by purine-nucleoside/S-methyl-5'-thioadenosine phosphorylase / adenosine deaminase: APA07_23010.
6) Hypoxanthine => Xanthine. Hypoxanthine + NAD+ + H2O <=> Xanthine + NADH + H+ (R01768, EC 1.17.1.4). Catalysed by xanthine dehydrogenase small subunit: xdhA; xanthine dehydrogenase large subunit: xdhB.
7) Xanthine => Urate. Reaction R02103 (xdhA, xdhB), as in step 4 of reaction sequence 5.

## Further reactions
D-Ribose 5-phosphate => 5-Phospho-alpha-D-ribose 1-diphosphate. ATP + D-Ribose 5-phosphate <=> AMP + 5-Phospho-alpha-D-ribose 1-diphosphate (R01049, EC 2.7.6.1). Catalysed by ribose-phosphate pyrophosphokinase: APA07_04120.
1-(5'-Phosphoribosyl)-5-amino-4-imidazolecarboxamide <=> 5-Amino-4-imidazolecarboxyamide. 1-(5'-Phosphoribosyl)-5-amino-4-imidazolecarboxamide + Diphosphate <=> 5-Amino-4-imidazolecarboxyamide + 5-Phospho-alpha-D-ribose 1-diphosphate (R04378, EC 2.4.2.7). Catalysed by adenine phosphoribosyltransferase: APA07_00820.
dAMP <=> dADP. ATP + dAMP <=> ADP + dADP (R01547, EC 2.7.4.3). Catalysed by adenylate kinase: APA07_09520.
AMP <=> Adenine. AMP + Diphosphate <=> Adenine + 5-Phospho-alpha-D-ribose 1-diphosphate (R00190, EC 2.4.2.7). Catalysed by adenine phosphoribosyltransferase: APA07_00820.
Adenosine <=> Adenine. Adenosine + Orthophosphate <=> Adenine + alpha-D-Ribose 1-phosphate (R01561, EC 2.4.2.1). Catalysed by purine-nucleoside/S-methyl-5'-thioadenosine phosphorylase / adenosine deaminase: APA07_23010.
Xanthine => Xanthosine 5'-phosphate. Xanthosine 5'-phosphate + Diphosphate <=> Xanthine + 5-Phospho-alpha-D-ribose 1-diphosphate (R02142, EC 2.4.2.22). Catalysed by xanthine phosphoribosyltransferase: APA07_17640.
Allantoate => (S)-Ureidoglycine. Allantoate + H2O <=> (S)-Ureidoglycine + Ammonia + CO2 (R02423, EC 3.5.3.9). Catalysed by allantoate deiminase: APA07_12830.
Urea => HCO3- + Ammonia. Urea + 2 H2O <=> HCO3- + 2 Ammonia (R13420, EC 3.5.1.5). Catalysed by urease subunit alpha: APA07_23440; urease subunit beta: APA07_23450; urease subunit gamma: APA07_23460.
Oxamate => Oxalate + Ammonia. Oxamate + H2O <=> Oxalate + Ammonia (R11617, EC 3.5.1.126). Catalysed by oxamate amidohydrolase: APA07_12980.
(S)-Ureidoglycine => Glycine + Oxalureate. (S)-Ureidoglycine + Glyoxylate <=> Glycine + Oxalureate (R10908, EC 2.6.1.112). Catalysed by (S)-ureidoglycine---glyoxylate transaminase: APA07_12840.
ATP => AMP. ATP + H2O <=> AMP + Diphosphate (R00087, EC 3.6.1.9). Catalysed by nucleoside triphosphate diphosphatase: mazG (APA07_03320).
ATP => 3',5'-Cyclic AMP. ATP <=> 3',5'-Cyclic AMP + Diphosphate (R00089, EC 4.6.1.1). Catalysed by adenylate cyclase: APA07_08820.
Guanine => GMP. GMP + Diphosphate <=> Guanine + 5-Phospho-alpha-D-ribose 1-diphosphate (R01229, EC 2.4.2.22). Catalysed by xanthine phosphoribosyltransferase: APA07_17640.
dGTP => dGMP. dGTP + H2O <=> dGMP + Diphosphate (R01855, EC 3.6.1.-). Catalysed by XTP/dITP diphosphohydrolase: APA07_00620.
dGMP <=> dGDP. ATP + dGMP <=> ADP + dGDP (R02090, EC 2.7.4.8). Catalysed by guanylate kinase: APA07_06880.
N6-Succino-2-amino-2'-deoxyadenylate => dZMP. N6-Succino-2-amino-2'-deoxyadenylate <=> dZMP + Fumarate (R12851, EC 4.3.2.2). Catalysed by adenylosuccinate lyase: APA07_12070.
dZMP => dZDP. dZMP + ATP <=> dZDP + ADP (R12852, EC 2.7.4.8). Catalysed by guanylate kinase: APA07_06880.
dZDP => dZTP. dZDP + ATP <=> dZTP + ADP (R12853, EC 2.7.4.6). Catalysed by nucleoside-diphosphate kinase: APA07_19610.
dGTP => Deoxyguanosine. dGTP + H2O <=> Deoxyguanosine + Triphosphate (R01856, EC 3.1.5.1). Catalysed by dGTPase: APA07_21190.
GTP => GMP. GTP + H2O <=> GMP + Diphosphate (R00426, EC 3.6.1.9). Catalysed by nucleoside triphosphate diphosphatase: mazG.
GTP => Guanosine 3'-diphosphate 5'-triphosphate. ATP + GTP <=> AMP + Guanosine 3'-diphosphate 5'-triphosphate (R00429, EC 2.7.6.5). Catalysed by GTP diphosphokinase / guanosine-3',5'-bis(diphosphate) 3'-diphosphatase: APA07_06450.
Guanosine 3'-diphosphate 5'-triphosphate <=> Guanosine 3',5'-bis(diphosphate). Guanosine 3'-diphosphate 5'-triphosphate + H2O <=> Guanosine 3',5'-bis(diphosphate) + Orthophosphate (R03409, EC 3.6.1.11, 3.6.1.40). Catalysed by exopolyphosphatase / guanosine-5'-triphosphate,3'-diphosphate pyrophosphatase: APA07_14880, APA07_08810.
Guanosine 3',5'-bis(diphosphate) <=> GDP. Guanosine 3',5'-bis(diphosphate) + H2O <=> GDP + Diphosphate (R00336, EC 3.1.7.2). Catalysed by GTP diphosphokinase / guanosine-3',5'-bis(diphosphate) 3'-diphosphatase: APA07_06450.
GTP => 3',5'-Cyclic GMP. GTP <=> 3',5'-Cyclic GMP + Diphosphate (R00434, EC 4.6.1.1). Catalysed by adenylate cyclase: APA07_08820.
IDP <=> ITP. ATP + IDP <=> ADP + ITP (R00722, EC 2.7.4.6). Catalysed by nucleoside-diphosphate kinase: APA07_19610.
ITP => IMP. ITP + H2O <=> IMP + Diphosphate (R00720, EC 3.6.1.66). Catalysed by XTP/dITP diphosphohydrolase: APA07_00620; nucleoside triphosphate diphosphatase: mazG.
ADP-ribose => D-Ribose 5-phosphate. ADP-ribose + H2O <=> AMP + D-Ribose 5-phosphate (R01054, EC 3.6.1.13, 3.6.1.-). Catalysed by ADP-ribose diphosphatase: APA07_26760.
alpha-D-Ribose 1-phosphate <=> D-Ribose 5-phosphate (R01057, EC 5.4.2.2). Catalysed by phosphoglucomutase: APA07_15810.
XTP => Xanthosine 5'-phosphate. XTP + H2O <=> Xanthosine 5'-phosphate + Diphosphate (R02720, EC 3.6.1.66). Catalysed by XTP/dITP diphosphohydrolase: APA07_00620.
dIDP <=> dITP. ATP + dIDP <=> ADP + dITP (R03530, EC 2.7.4.6). Catalysed by nucleoside-diphosphate kinase: APA07_19610.
dITP => 2'-Deoxyinosine 5'-phosphate. dITP + H2O <=> 2'-Deoxyinosine 5'-phosphate + Diphosphate (R03531, EC 3.6.1.66). Catalysed by XTP/dITP diphosphohydrolase: APA07_00620.
2',3'-Cyclic AMP => 3'-AMP. 2',3'-Cyclic AMP + H2O <=> 3'-AMP (R03537, EC 3.1.4.16). Catalysed by 2',3'-cyclic-nucleotide 2'-phosphodiesterase: APA07_02550.
2',3'-Cyclic GMP => Guanosine 3'-phosphate. 2',3'-Cyclic GMP + H2O <=> Guanosine 3'-phosphate (R05135, EC 3.1.4.16). Catalysed by 2',3'-cyclic-nucleotide 2'-phosphodiesterase: APA07_02550.
Sulfate => Adenylyl sulfate. ATP + Sulfate <=> Diphosphate + Adenylyl sulfate (R00529, EC 2.7.7.4). Catalysed by bifunctional enzyme CysN/CysC: APA07_11630; sulfate adenylyltransferase subunit 2: APA07_11620.
Adenylyl sulfate => 3'-Phosphoadenylyl sulfate. ATP + Adenylyl sulfate <=> ADP + 3'-Phosphoadenylyl sulfate (R00509, EC 2.7.1.25). Catalysed by bifunctional enzyme CysN/CysC: APA07_11630.

The pathway described above: Purine metabolism - Acetobacter pasteurianus IFO 3283-07
KEGG pathway apu00230
Class: Metabolism > Nucleotide metabolism

## Modules complete in this genome
De novo purine biosynthesis, PRPP + glutamine => IMP (M00048)
Adenine ribonucleotide biosynthesis, IMP => ADP,ATP (M00049)
Guanine ribonucleotide biosynthesis, IMP => GDP,GTP (M00050)
Deoxyribonucleotide biosynthesis, ADP/GDP/CDP/UDP => dATP/dGTP/dCTP/dUTP (M00053)
PRPP biosynthesis, ribose-5P => PRPP (M00005)
Guanine ribonucleotide degradation, GMP => Urate (M00959)
